Glycosylphosphatidylinositol-anchor biosynthesis in Coleofasciculus chthonoplastes PCC 7420

Class: Glycolipid biosynthesis. Proteins placed by automatic annotation (unreviewed entries).

Other members. Genes: MC7420_3054 (B4VK49)
